Target: Ighv1-34
Organism: Mus musculus (translated from human by orthology)
Evidence: text mining, prediction, high-throughput screens or automatic expansion of pathway diagrams; not curated as such by hand
Identifier: A0A075B5V2

Text-mined or predicted regulation:
Runx1 regulates transcription of Ighv1-34 [PAZAR, DoRothEA confidence D; PMID 20019798]
Transcription factors without a cited paper, each regulates transcription of Ighv1-34: Ctcf, Egr1, Ets1, Foxa1, Tal1, Tfap2c [PAZAR, DoRothEA confidence D]